Organism: Falsibacillus pallidus. Proteins placed by automatic annotation (unreviewed entries).

Sub-pathway: sn-glycerol 3-phosphate from glycerol
Step 1 of 1: glycerol kinase (EC 2.7.1.30). Genes: glpK (DFR59_10117, A0A370GZY5)
  glycerol + ATP = sn-glycerol 3-phosphate + ADP + H(+) [RHEA:21644]

Sub-pathway: glycerone phosphate from sn-glycerol 3-phosphate (anaerobic route)
Step 1 of 1: glycerol-3-phosphate dehydrogenase (EC 1.1.5.3). Genes: DFR59_10116 (A0A370GUJ7)
  a quinone + sn-glycerol 3-phosphate = dihydroxyacetone phosphate + a quinol [RHEA:18977]

Pathway: glycerol degradation via glycerol kinase pathway (polyol metabolism) in Falsibacillus pallidus.
